A KEGG organism pathway
Organism: Oncorhynchus keta (chum salmon) (Eukaryotes > Animals > Fishes > other Teleostei)
Genes are placed on KEGG's reference pathway by orthology. The organism may not use every step.

Reaction sequence 1:
1) Acetyl-CoA + Oxaloacetate <=> Citrate. Citrate + CoA <=> Acetyl-CoA + H2O + Oxaloacetate (R00351, EC 2.3.3.1). Catalysed by citrate synthase: 118359951, 118360776, 118400415.
2) Citrate <=> Isocitrate. Citrate <=> cis-Aconitate + H2O (R01325, EC 4.2.1.3). Catalysed by aconitate hydratase: 118365453, 118372312, 118384586, 118391967, 118402984. Then: Isocitrate <=> cis-Aconitate + H2O (R01900, EC 4.2.1.3). Catalysed by aconitate hydratase: 118365453, 118372312, 118384586, 118391967, 118402984. Alternatively: Citrate <=> Isocitrate (R01324, EC 4.2.1.3). Catalysed by aconitate hydratase: 118365453, 118372312, 118384586, 118391967, 118402984.
3) Isocitrate => 2-Oxoglutarate. Isocitrate + NADP+ <=> Oxalosuccinate + NADPH + H+ (R01899, EC 1.1.1.42). Catalysed by isocitrate dehydrogenase: 118366957, 118386368, 118396743, 118401209, 127929364. Then: Oxalosuccinate <=> 2-Oxoglutarate + CO2 (R00268, EC 1.1.1.42). Catalysed by isocitrate dehydrogenase: 118366957, 118386368, 118396743, 118401209, 127929364. Alternatively: Isocitrate + NADP+ <=> 2-Oxoglutarate + CO2 + NADPH + H+ (R00267, EC 1.1.1.42). Catalysed by isocitrate dehydrogenase: 118366957, 118386368, 118396743, 118401209, 127929364. Alternatively: Isocitrate + NAD+ <=> 2-Oxoglutarate + CO2 + NADH + H+ (R00709, EC 1.1.1.41). Catalysed by isocitrate dehydrogenase (NAD+): 118360130, 118360664, 118379992, idh3b (118389021), idh3a (127928977).
4) 2-Oxoglutarate + Enzyme N6-(lipoyl)lysine => [Dihydrolipoyllysine-residue succinyltransferase] S-succinyldihydrolipoyllysine. 2-Oxoglutarate + Thiamin diphosphate <=> 3-Carboxy-1-hydroxypropyl-ThPP + CO2 (R00621, EC 1.2.4.2). Catalysed by 2-oxoglutarate dehydrogenase E1 component: 118377499, ogdha (118393599). Then: 3-Carboxy-1-hydroxypropyl-ThPP + Enzyme N6-(lipoyl)lysine <=> [Dihydrolipoyllysine-residue succinyltransferase] S-succinyldihydrolipoyllysine + Thiamin diphosphate (R03316, EC 1.2.4.2). Catalysed by 2-oxoglutarate dehydrogenase E1 component: 118377499, ogdha. Alternatively: 2-Oxoglutarate + Enzyme N6-(lipoyl)lysine <=> [Dihydrolipoyllysine-residue succinyltransferase] S-succinyldihydrolipoyllysine + CO2 (R01700, EC 1.2.4.2). Catalysed by 2-oxoglutarate dehydrogenase E1 component: 118377499, ogdha.
5) [Dihydrolipoyllysine-residue succinyltransferase] S-succinyldihydrolipoyllysine <=> Succinyl-CoA + Enzyme N6-(dihydrolipoyl)lysine. Succinyl-CoA + Enzyme N6-(dihydrolipoyl)lysine <=> CoA + [Dihydrolipoyllysine-residue succinyltransferase] S-succinyldihydrolipoyllysine (R02570, EC 2.3.1.61). Catalysed by 2-oxoglutarate dehydrogenase E2 component (dihydrolipoamide succinyltransferase): dlst (118362484), 118374099.
6) Enzyme N6-(dihydrolipoyl)lysine <=> Enzyme N6-(lipoyl)lysine. Enzyme N6-(dihydrolipoyl)lysine + NAD+ <=> Enzyme N6-(lipoyl)lysine + NADH + H+ (R07618, EC 1.8.1.4). Catalysed by dihydrolipoyl dehydrogenase: dldh (118359304), 118396470.
7) Succinyl-CoA <=> Succinate. GTP + Succinate + CoA <=> GDP + Orthophosphate + Succinyl-CoA (R00432, EC 6.2.1.4). Catalysed by succinyl-CoA synthetase alpha subunit: 118362917, suclg1 (118395355); succinyl-CoA synthetase beta subunit: 118366844, sucla2 (118386292), suclg2 (118388422), 118400160. Alternatively: ITP + Succinate + CoA <=> IDP + Orthophosphate + Succinyl-CoA (R00727, EC 6.2.1.4). Catalysed by succinyl-CoA synthetase alpha subunit: 118362917, suclg1; succinyl-CoA synthetase beta subunit: 118366844, sucla2, suclg2, 118400160.
8) Succinate <=> Fumarate. Quinone + Succinate <=> Hydroquinone + Fumarate (R02164, EC 1.3.5.1). Catalysed by succinate dehydrogenase (ubiquinone) flavoprotein subunit: 118371974, 118381046; succinate dehydrogenase (ubiquinone) iron-sulfur subunit: 118359776, 118381588, 118400263; succinate dehydrogenase (ubiquinone) cytochrome b560 subunit: 118376223, sdhc (118394942); succinate dehydrogenase (ubiquinone) membrane anchor subunit: 118373670, 118397338.
9) Fumarate <=> (S)-Malate. (S)-Malate <=> Fumarate + H2O (R01082, EC 4.2.1.2). Catalysed by fumarate hydratase, class II: fh (127920277).
10) (S)-Malate <=> Oxaloacetate. (S)-Malate + NAD+ <=> Oxaloacetate + NADH + H+ (R00342, EC 1.1.1.37). Catalysed by malate dehydrogenase: 118365001, 118380079, 118389171, 127918269; malate dehydrogenase: 118390028, 118391101.

Reaction sequence 2:
1) Pyruvate + Thiamin diphosphate => 2-(alpha-Hydroxyethyl)thiamine diphosphate. Pyruvate + Thiamin diphosphate <=> 2-(alpha-Hydroxyethyl)thiamine diphosphate + CO2 (R00014, EC 1.2.4.1). Catalysed by pyruvate dehydrogenase E1 component subunit alpha: 118361709, 118369785, 118385037, 118390452; pyruvate dehydrogenase E1 component subunit beta: 118377129, 118389433.
2) 2-(alpha-Hydroxyethyl)thiamine diphosphate + Enzyme N6-(lipoyl)lysine <=> [Dihydrolipoyllysine-residue acetyltransferase] S-acetyldihydrolipoyllysine + Thiamin diphosphate (R03270, EC 1.2.4.1). Catalysed by pyruvate dehydrogenase E1 component subunit alpha: 118361709, 118369785, 118385037, 118390452; pyruvate dehydrogenase E1 component subunit beta: 118377129, 118389433.
3) [Dihydrolipoyllysine-residue acetyltransferase] S-acetyldihydrolipoyllysine <=> Acetyl-CoA + Enzyme N6-(dihydrolipoyl)lysine. Acetyl-CoA + Enzyme N6-(dihydrolipoyl)lysine <=> CoA + [Dihydrolipoyllysine-residue acetyltransferase] S-acetyldihydrolipoyllysine (R02569, EC 2.3.1.12). Catalysed by pyruvate dehydrogenase E2 component (dihydrolipoyllysine-residue acetyltransferase): 118371843, 118389736.
* Alternative to steps 1-3: Pyruvate => Acetyl-CoA. Pyruvate + CoA + NAD+ <=> Acetyl-CoA + CO2 + NADH + H+ (R00209, EC 1.2.1.104). Catalysed by pyruvate dehydrogenase E1 component subunit alpha: 118361709, 118369785, 118385037, 118390452; pyruvate dehydrogenase E1 component subunit beta: 118377129, 118389433; dihydrolipoyl dehydrogenase: dldh, 118396470; pyruvate dehydrogenase E2 component (dihydrolipoyllysine-residue acetyltransferase): 118371843, 118389736.
4) Enzyme N6-(dihydrolipoyl)lysine <=> Enzyme N6-(lipoyl)lysine. Reaction R07618 (dldh, 118396470), as in step 6 of reaction sequence 1.

Further reactions:
* Acetyl-CoA + Oxaloacetate <=> Citrate. ATP + Citrate + CoA <=> ADP + Orthophosphate + Acetyl-CoA + Oxaloacetate (R00352, EC 2.3.3.8). Catalysed by ATP citrate (pro-S)-lyase: 118357563, 118365260, 118370455.
* Oxaloacetate => Phosphoenolpyruvate. GTP + Oxaloacetate <=> GDP + Phosphoenolpyruvate + CO2 (R00431, EC 4.1.1.32). Catalysed by phosphoenolpyruvate carboxykinase (GTP): 118361202, 118371489, pck1 (118388919).
* Oxaloacetate => Phosphoenolpyruvate. ITP + Oxaloacetate <=> IDP + Phosphoenolpyruvate + CO2 (R00726, EC 4.1.1.32). Catalysed by phosphoenolpyruvate carboxykinase (GTP): 118361202, 118371489, pck1.
* Pyruvate => Oxaloacetate. ATP + Pyruvate + HCO3- <=> ADP + Orthophosphate + Oxaloacetate (R00344, EC 6.4.1.1). Catalysed by pyruvate carboxylase: 118379634, 118385128, 118390349.

Compounds on the reference map, across all species:
Pyruvate; Acetyl-CoA; 2-Oxoglutarate; Oxaloacetate; Succinate; Thiamin diphosphate; Phosphoenolpyruvate; Succinyl-CoA; Fumarate; (S)-Malate; Citrate; Isocitrate; cis-Aconitate; 2-(alpha-Hydroxyethyl)thiamine diphosphate; Oxalosuccinate; 3-Carboxy-1-hydroxypropyl-ThPP; Enzyme N6-(lipoyl)lysine; Enzyme N6-(dihydrolipoyl)lysine; [Dihydrolipoyllysine-residue succinyltransferase] S-succinyldihydrolipoyllysine; [Dihydrolipoyllysine-residue acetyltransferase] S-acetyldihydrolipoyllysine

Name of this pathway: Citrate cycle (TCA cycle) - Oncorhynchus keta (chum salmon)
KEGG pathway oke00020
Class: Metabolism > Carbohydrate metabolism

The citrate cycle (TCA cycle, Krebs cycle) is an important aerobic pathway for the final steps of the oxidation of carbohydrates and fatty acids. The cycle starts with acetyl-CoA, the activated form of acetate, derived from glycolysis and pyruvate oxidation for carbohydrates and from beta oxidation of fatty acids. The two-carbon acetyl group in acetyl-CoA is transferred to the four-carbon compound of oxaloacetate to form the six-carbon compound of citrate. In a series of reactions two carbons in citrate are oxidized to CO2 and the reaction pathway supplies NADH for use in the oxidative phosphorylation and other metabolic processes. The pathway also supplies important precursor metabolites including 2-oxoglutarate. At the end of the cycle the remaining four-carbon part is transformed back to oxaloacetate. According to the genome sequence data, many organisms seem to lack genes for the full cycle, but contain genes for specific segments.

Modules complete in this genome:
* Citrate cycle, first carbon oxidation, oxaloacetate => 2-oxoglutarate (M00010)
* Citrate cycle, second carbon oxidation, 2-oxoglutarate => oxaloacetate (M00011)
* Gluconeogenesis, oxaloacetate => fructose-6P (M00003)
* Citrate cycle (TCA cycle, Krebs cycle) (M00009)
* Pyruvate oxidation, pyruvate => acetyl-CoA (M00307)

Related pathways:
* Glycolysis / Gluconeogenesis; Ascorbate and aldarate metabolism; Fatty acid biosynthesis; Fatty acid elongation; Fatty acid degradation; Oxidative phosphorylation; Arginine biosynthesis; Alanine, aspartate and glutamate metabolism; Valine, leucine and isoleucine degradation; Tyrosine metabolism; D-Amino acid metabolism; Glyoxylate and dicarboxylate metabolism
